Alanine, aspartate and glutamate metabolism - Devosia rhizoryzae
KEGG pathway drh00250
Organism: Devosia rhizoryzae (Prokaryotes > Bacteria > Alphaproteobacteria > Devosia)
Genes are placed on KEGG's reference pathway by orthology. The organism may not use every step.
Class: Metabolism > Amino acid metabolism

Reactions:
Succinate semialdehyde => Succinate. Succinate semialdehyde + NAD+ + H2O <=> Succinate + NADH + H+ (R00713, EC 1.2.1.16). Catalysed by succinate-semialdehyde dehydrogenase / glutarate-semialdehyde dehydrogenase: JI748_10885.
Succinate semialdehyde => Succinate. Succinate semialdehyde + NADP+ + H2O <=> Succinate + NADPH + H+ (R00714, EC 1.2.1.16, 1.2.1.79). Catalysed by succinate-semialdehyde dehydrogenase / glutarate-semialdehyde dehydrogenase: JI748_10885.
L-Glutamate <=> Ammonia + 2-Oxoglutarate. L-Glutamate + NADP+ + H2O <=> 2-Oxoglutarate + Ammonia + NADPH + H+ (R00248, EC 1.4.1.13). Catalysed by glutamate synthase (NADPH) large chain: gltB (JI748_00425); glutamate synthase (NADPH) small chain: JI748_00415.
L-Glutamine + 2-Oxoglutarate => L-Glutamate. 2 L-Glutamate + NADP+ <=> L-Glutamine + 2-Oxoglutarate + NADPH + H+ (R00114, EC 1.4.1.13). Catalysed by glutamate synthase (NADPH) large chain: gltB; glutamate synthase (NADPH) small chain: JI748_00415.
L-Glutamate => L-Glutamine. ATP + L-Glutamate + Ammonia <=> ADP + Orthophosphate + L-Glutamine (R00253, EC 6.3.1.2). Catalysed by glutamine synthetase: glnA (JI748_07220).
L-Glutamine => Ammonia + L-Glutamate. L-Glutamine + H2O <=> L-Glutamate + Ammonia (R00256, EC 3.5.1.2, 6.3.5.5). Catalysed by carbamoyl-phosphate synthase large subunit: carB (JI748_02725); carbamoyl-phosphate synthase small subunit: carA (JI748_02850); phosphoribosylformylglycinamidine synthase subunit PurQ / glutaminase: purQ (JI748_04770).
L-Glutamine => Carbamoyl phosphate. 2 ATP + L-Glutamine + HCO3- + H2O <=> 2 ADP + Orthophosphate + L-Glutamate + Carbamoyl phosphate (R00575, EC 6.3.5.5). Catalysed by carbamoyl-phosphate synthase large subunit: carB; carbamoyl-phosphate synthase small subunit: carA.
L-Glutamine => D-Glucosamine 6-phosphate. L-Glutamine + D-Fructose 6-phosphate <=> L-Glutamate + D-Glucosamine 6-phosphate (R00768, EC 2.6.1.16). Catalysed by glutamine---fructose-6-phosphate transaminase (isomerizing): glmS (JI748_05200), glmS (JI748_06735), JI748_08205.
L-Glutamine => 5-Phosphoribosylamine. 5-Phosphoribosylamine + Diphosphate + L-Glutamate <=> L-Glutamine + 5-Phospho-alpha-D-ribose 1-diphosphate + H2O (R01072, EC 2.4.2.14). Catalysed by amidophosphoribosyltransferase: JI748_08465.
(S)-1-Pyrroline-5-carboxylate <=> L-Glutamate. (S)-1-Pyrroline-5-carboxylate + NAD+ + 2 H2O <=> L-Glutamate + NADH + H+ (R00707, EC 1.2.1.88). Catalysed by RHH-type transcriptional regulator, proline utilization regulon repressor / proline dehydrogenase / delta 1-pyrroline-5-carboxylate dehydrogenase: putA (JI748_06935).
(S)-1-Pyrroline-5-carboxylate <=> L-Glutamate. (S)-1-Pyrroline-5-carboxylate + NADP+ + 2 H2O <=> L-Glutamate + NADPH + H+ (R00708, EC 1.2.1.88). Catalysed by RHH-type transcriptional regulator, proline utilization regulon repressor / proline dehydrogenase / delta 1-pyrroline-5-carboxylate dehydrogenase: putA.
L-Alanine => Pyruvate. L-Alanine + Glyoxylate <=> Pyruvate + Glycine (R00369, EC 2.6.1.44). Catalysed by alanine-glyoxylate transaminase / serine-glyoxylate transaminase / serine-pyruvate transaminase: JI748_11695.
L-Aspartate <=> Oxaloacetate. L-Aspartate + 2-Oxoglutarate <=> Oxaloacetate + L-Glutamate (R00355, EC 2.6.1.1). Catalysed by aspartate aminotransferase: JI748_02575, JI748_07180; aspartate aminotransferase: JI748_10715.
L-Aspartate => N6-(1,2-Dicarboxyethyl)-AMP. GTP + IMP + L-Aspartate <=> GDP + Orthophosphate + N6-(1,2-Dicarboxyethyl)-AMP (R01135, EC 6.3.4.4). Catalysed by adenylosuccinate synthase: JI748_00875.
N6-(1,2-Dicarboxyethyl)-AMP => Fumarate. N6-(1,2-Dicarboxyethyl)-AMP <=> Fumarate + AMP (R01083, EC 4.3.2.2). Catalysed by adenylosuccinate lyase: JI748_04805.
L-Aspartate => N-Carbamoyl-L-aspartate. Carbamoyl phosphate + L-Aspartate <=> Orthophosphate + N-Carbamoyl-L-aspartate (R01397, EC 2.1.3.2). Catalysed by aspartate carbamoyltransferase catalytic subunit: JI748_06115.
L-Aspartate => N-(L-Arginino)succinate. ATP + L-Citrulline + L-Aspartate <=> AMP + Diphosphate + N-(L-Arginino)succinate (R01954, EC 6.3.4.5). Catalysed by argininosuccinate synthase: JI748_15685.
N-(L-Arginino)succinate => Fumarate. N-(L-Arginino)succinate <=> Fumarate + L-Arginine (R01086, EC 4.3.2.1). Catalysed by argininosuccinate lyase: argH (JI748_16935).
